Adenosylcobalamin biosynthesis in Desulfovibrio porci

Class: Cofactor biosynthesis. Proteins placed by automatic annotation (unreviewed entries).

Sub-pathway: cob(II)yrinate a,c-diamide from sirohydrochlorin (anaerobic route)
Step 6 of 10: cobalt-precorrin-5B (C(1))-methyltransferase (EC 2.1.1.195). Genes: cbiD (FYJ44_04985, A0A6L5XJT6)
  Co-precorrin-5B + S-adenosyl-L-methionine = Co-precorrin-6A + S-adenosyl-L-homocysteine [RHEA:26285]

Sub-pathway: adenosylcobalamin from cob(II)yrinate a,c-diamide
Step 2 of 7: corrinoid adenosyltransferase (EC 2.5.1.17). Genes: FYJ44_11660 (A0A6L5XP56)
  2 cob(II)yrinate a,c diamide + reduced [electron-transfer flavoprotein] + 2 ATP = 2 adenosylcob(III)yrinate a,c-diamide + 2 triphosphate + oxidized [electron-transfer flavoprotein] + 3 H(+) [RHEA:11528]
  2 cob(II)alamin + reduced [electron-transfer flavoprotein] + 2 ATP = 2 adenosylcob(III)alamin + 2 triphosphate + oxidized [electron-transfer flavoprotein] + 3 H(+) [RHEA:28671]
Step 5 of 7: adenosylcobinamide-phosphate guanylyltransferase (EC 2.7.7.62); adenosylcobinamide kinase (EC 2.7.1.156). Genes: FYJ44_11995 (A0A6L5XNF4)
  adenosylcob(III)inamide phosphate + GTP + H(+) = adenosylcob(III)inamide-GDP + diphosphate [RHEA:22712]
  adenosylcob(III)inamide + ATP = adenosylcob(III)inamide phosphate + ADP + H(+) [RHEA:15769]
  adenosylcob(III)inamide + GTP = adenosylcob(III)inamide phosphate + GDP + H(+) [RHEA:15765]
Step 7 of 7: adenosylcobinamide-GDP ribazoletransferase (EC 2.7.8.26). Genes: cobS (FYJ44_02905, A0A6L5XIT4)
  alpha-ribazole 5'-phosphate + adenosylcob(III)inamide-GDP = adenosylcob(III)alamin 5'-phosphate + GMP + H(+) [RHEA:23560]
  alpha-ribazole + adenosylcob(III)inamide-GDP = adenosylcob(III)alamin + GMP + H(+) [RHEA:16049]

Not placed at a step:
Other members. Genes: cobJ (FYJ44_03690, A0A6L5XIY1), cbiE (FYJ44_04990, A0A6L5XJM9), cobM (FYJ44_04995, A0A6L5XJP7), cobI (FYJ44_05415, A0A6L5XK69), cobD (FYJ44_09895, A0A6L5XMY8), FYJ44_11105 (A0A6L5XN43), cobQ (FYJ44_13630, A0A6L5XP32)
